Glycosphingolipid biosynthesis - lacto and neolacto series - Anoplophora glabripennis (Asian longhorned beetle)
KEGG pathway agb00601
Organism: Anoplophora glabripennis (Asian longhorned beetle) (Eukaryotes > Animals > Insects > Coleoptera)
Genes are placed on KEGG's reference pathway by orthology. The organism may not use every step.
Class: Metabolism > Glycan biosynthesis and metabolism

Reactions:
  Lc3Cer => Lc4Cer. UDP-D-galactose + Lc3Cer <=> UDP + Lc4Cer (R06006, EC 2.4.1.86). Catalysed by beta-1,3-galactosyltransferase 1: 108908134.
  Lc4Cer => IV2Fuc-Lc4Cer. GDP-L-fucose + Lc4Cer <=> GDP + IV2Fuc-Lc4Cer (R06156, EC 2.4.1.69). Catalysed by galactoside 2-L-fucosyltransferase 1/2: 108917833.
  (Gal)3 (Glc)1 (GlcNAc)1 (Cer)1 => Type IB glycolipid. GDP-L-fucose + G00038 <=> GDP + Type IB glycolipid (R06170, EC 2.4.1.69). Catalysed by galactoside 2-L-fucosyltransferase 1/2: 108917833.
  nLc6Cer => VI2Fuc-nLc6. GDP-L-fucose + nLc6Cer <=> GDP + VI2Fuc-nLc6 (R06035, EC 2.4.1.69). Catalysed by galactoside 2-L-fucosyltransferase 1/2: 108917833.
  IV3Gala-nLc4-Cer => Type II B antigen. GDP-L-fucose + IV3Gala-nLc4-Cer <=> GDP + Type II B antigen (R06027, EC 2.4.1.-). Catalysed by galactoside 2-L-fucosyltransferase 1/2: 108917833.
  Paragloboside => IV2Fuc-nLc4Cer. GDP-L-fucose + Paragloboside <=> GDP + IV2Fuc-nLc4Cer (R06024, EC 2.4.1.69). Catalysed by galactoside 2-L-fucosyltransferase 1/2: 108917833.
  Paragloboside => IV4Gala-nLc4-Cer. UDP-D-galactose + Paragloboside <=> UDP + IV4Gala-nLc4-Cer (R11375, EC 2.4.1.228). Catalysed by lactosylceramide 4-alpha-galactosyltransferase: 108914028.
  Gal-TypeIIA glycolipid => Type IIIH glycolipid. GDP-L-fucose + Gal-TypeIIA glycolipid <=> GDP + Type IIIH glycolipid (R06031, EC 2.4.1.69). Catalysed by galactoside 2-L-fucosyltransferase 1/2: 108917833.
  (Gal)4 (GalNAc)1 (Glc)1 (GlcNAc)2 (LFuc)1 (Cer)1 => (Gal)4 (GalNAc)1 (Glc)1 (GlcNAc)2 (LFuc)2 (Cer)1. GDP-L-fucose + G00073 <=> GDP + G00074 (R06041, EC 2.4.1.69). Catalysed by galactoside 2-L-fucosyltransferase 1/2: 108917833.
  GDP-L-fucose + iso-nLc8Cer <=> GDP + Monofucosyllactoisooctaosylceramide (R06085, EC 2.4.1.69). Catalysed by galactoside 2-L-fucosyltransferase 1/2: 108917833.
  GDP-L-fucose + Monofucosyllactoisooctaosylceramide <=> GDP + G00079 (R06086, EC 2.4.1.69). Catalysed by galactoside 2-L-fucosyltransferase 1/2: 108917833.
  GDP-L-fucose + iso-nLc8Cer <=> GDP + Monofucosyllactoisooctaosylceramide (R06089, EC 2.4.1.69). Catalysed by galactoside 2-L-fucosyltransferase 1/2: 108917833.
  GDP-L-fucose + Monofucosyllactoisooctaosylceramide <=> GDP + G00079 (R06090, EC 2.4.1.69). Catalysed by galactoside 2-L-fucosyltransferase 1/2: 108917833.
